A KEGG organism pathway
Organism: Bos indicus (zebu cattle) (Eukaryotes > Animals > Mammals > Artiodactyla)
Projected from a reference pathway through KEGG orthologs, so not all of it need apply to this organism.

Interactions and regulation (reference wiring, genes placed by orthology):
* Key: -> activation, -| inhibition, => induced expression, =| repressed expression, --- binding, -+- dissociation, ..> indirect effect, -/- lost interaction, ... state change.
* ATP is linked to RHOA (relation type not given)
* RHOA -> CFL1/CFL2 (indirect effect)
* Potassium cation is linked to the complex of CASP1 + NLRP3 + 109578833 [PYCARD] (relation type not given)
* the complex of CASP1 + NLRP3 + 109578833 [PYCARD] -> IL1B
* 3',5'-Cyclic AMP is linked to MAPK14/MAPK13 and MAPK1/MAPK3 (relation type not given)
* MAPK14/MAPK13 -> FOS/JUN (phosphorylation)
* MAPK1/MAPK3 -> FOS/JUN (phosphorylation)
* SERPING1 -| the complex of C1R/109558321 [C1R]/109558899 [C1R] + C1S + C1QA/C1QB/C1QC
* the complex of C1R/109558321 [C1R]/109558899 [C1R] + C1S + C1QA/C1QB/C1QC -> the complex of 109576672 [C4]/109576941 [C4]/109576944 [C4] + C2
* the complex of 109576672 [C4]/109576941 [C4]/109576944 [C4] + C2 -> C3; C5 (indirect effect)
* IRF1 => IL12A/IL12B
* IRF8 => IL12A/IL12B
* TLR4 -> the complex of MYD88 + TIRAP; TICAM2
* TLR4 -> MAPK1/MAPK3; GNAI3/GNAI1/GNAI2 (phosphorylation, indirect effect)
* TICAM2 -> TICAM1
* TICAM1 -> IRF3 (indirect effect)
* GNAI3/GNAI1/GNAI2 -> MAPK14/MAPK13; MAPK8/MAPK10/MAPK9; MAPK1/MAPK3 (phosphorylation, indirect effect)
* MAPK8/MAPK10/MAPK9 -> FOS/JUN (phosphorylation)
* MYD88 -> the complex of IRAK1 + IRAK4
* the complex of IRAK1 + IRAK4 -> TRAF6
* TRAF6 -> MAPK14/MAPK13; MAPK8/MAPK10/MAPK9 (phosphorylation, indirect effect)
* TRAF6 -> NFKB1/RELA (indirect effect)
* NOD1/109557904 [NOD1] -> IL1A/IL1B (indirect effect)
* IL1A/IL1B -> NOS2 (indirect effect)

Genes:
* 109558321: complement C1r subcomponent-like [K01330; EC 3.4.21.41]
* 109558899: complement C1r subcomponent-like isoform X1 [K01330; EC 3.4.21.41]
* C1R (109558901): complement C1r subcomponent isoform X1 [K01330; EC 3.4.21.41]
* C1S (109558903): complement C1s subcomponent [K01331; EC 3.4.21.42]
* C2 (109576932): complement C2 isoform X1 [K01332; EC 3.4.21.43]
* CASP1 (109570010): caspase-1 [K01370; EC 3.4.22.36]
* CALML4 (109564712): calmodulin-like protein 4 isoform X1 [K02183]
* CALM1 (109565417): calmodulin [K02183]
* CALM2 (109566056): calmodulin [K02183]
* 109568081: calmodulin-like [K02183]
* CALML6 (109570679): LOW QUALITY PROTEIN: calmodulin-like protein 6 [K02183]
* CALM3 (109572535): calmodulin isoform X1 [K02183]
* 109575003: calmodulin-alpha-like [K02183]
* CASP3 (109553316): caspase-3 [K02187; EC 3.4.22.56]
* NFKB1 (109560296): LOW QUALITY PROTEIN: nuclear factor NF-kappa-B p105 subunit [K02580]
* TNF (109577428): tumor necrosis factor [K03156]
* TRAF6 (109565970): LOW QUALITY PROTEIN: TNF receptor-associated factor 6-like [K03175; EC 2.3.2.27]
* C1QA (109574058): complement C1q subcomponent subunit A [K03986]
* C1QB (109574037): complement C1q subcomponent subunit B [K03987]
* C1QC (109574050): complement C1q subcomponent subunit C [K03988]
* 109576672: LOW QUALITY PROTEIN: complement C4-A-like [K03989]
* 109576941: complement C4-like [K03989]
* 109576944: complement C4 [K03989]
* C3 (109561686): complement C3 [K03990]
* C5 (109563409): complement C5 [K03994]
* SERPING1 (109569712): plasma protease C1 inhibitor [K04001]
* MAPK1 (109570973): mitogen-activated protein kinase 1 [K04371; EC 2.7.11.24]
* MAPK3 (109578667): mitogen-activated protein kinase 3 [K04371; EC 2.7.11.24]
* FOS (109565363): proto-oncogene c-Fos [K04379]
* IL1A (109566132): interleukin-1 alpha [K04383]
* CD14 (109562104): monocyte differentiation antigen CD14 isoform X1 [K04391]
* CASP7 (109553157): caspase-7 [K04397; EC 3.4.22.60]
* MAPK8 (109553773): mitogen-activated protein kinase 8 isoform X1 [K04440; EC 2.7.11.24]
* MAPK10 (109560650): mitogen-activated protein kinase 10 isoform X1 [K04440; EC 2.7.11.24]
* MAPK9 (109561331): mitogen-activated protein kinase 9 isoform X1 [K04440; EC 2.7.11.24]
* MAPK14 (109577010): mitogen-activated protein kinase 14 isoform X1 [K04441; EC 2.7.11.24]
* MAPK13 (109577419): mitogen-activated protein kinase 13 [K04441; EC 2.7.11.24]
* JUN (109556235): transcription factor AP-1 [K04448]
* RHOA (109576171): transforming protein RhoA [K04513]
* IL1B (109566133): interleukin-1 beta [K04519]
* GNAI3 (109555970): guanine nucleotide-binding protein G(k) subunit alpha [K04630]
* GNAI1 (109557337): guanine nucleotide-binding protein G(i) subunit alpha-1 [K04630]
* GNAI2 (109576257): guanine nucleotide-binding protein G(i) subunit alpha-2 [K04630]
* MYD88 (109576356): myeloid differentiation primary response protein MyD88 isoform X1 [K04729]
* IRAK1 (109555285): interleukin-1 receptor-associated kinase 1 [K04730; EC 2.7.11.1]
* IRAK4 (109559201): interleukin-1 receptor-associated kinase 4 [K04733; EC 2.7.11.1]
* RELA (109554392): transcription factor p65 [K04735]
* TIRAP (109554591): toll/interleukin-1 receptor domain-containing adapter protein [K05403]
* IL6 (109558077): interleukin-6 [K05405]
* IL12A (109564477): interleukin-12 subunit alpha [K05406]
* TICAM2 (109564619): TIR domain-containing adapter molecule 2 [K05409]
* IRF3 (109572224): interferon regulatory factor 3 isoform X1 [K05411]
* IL12B (109561305): interleukin-12 subunit beta [K05425]
* IL23A (109559359): interleukin-23 subunit alpha [K05426]
* IL10 (109570808): interleukin-10 [K05443]
* 109560172: C-X-C motif chemokine 6 [K05506]
* ITGB1 (109567924): integrin beta-1 isoform X1 [K05719]
* CFL1 (109554636): cofilin-1 isoform X1 [K05765]
* CFL2 (109575418): cofilin-2 [K05765]
* TICAM1 (109561728): TIR domain-containing adapter molecule 1 [K05842]
* ITGB2 (109560786): integrin beta-2 [K06464]
* ITGA5 (109558343): integrin alpha-5 [K06484]
* NOD1 (109557478): nucleotide-binding oligomerization domain-containing protein 1-like [K08727]
* 109557904: nucleotide-binding oligomerization domain-containing protein 1-like [K08727]
* IRF1 (109561817): interferon regulatory factor 1 isoform X1 [K09444]
* CXCL8 (109560570): interleukin-8 [K10030]
* 109560575: C-X-C motif chemokine 15-like isoform X1 [K10030]
* 109553947: pulmonary surfactant-associated protein A [K10067]
* IRF8 (109572825): interferon regulatory factor 8 isoform X1 [K10155]
* TLR4 (109563399): toll-like receptor 4 isoform X1 [K10160]
* 109578833: apoptosis-associated speck-like protein containing a CARD [K12799]
* NLRP3 (109561926): NACHT, LRR and PYD domains-containing protein 3 isoform X1 [K12800]
* NOS2 (109574459): nitric oxide synthase, inducible [K13241; EC 1.14.13.39]

Name of this pathway: Pertussis - Bos indicus (zebu cattle)
KEGG pathway biu05133
Class: Human Diseases > Infectious disease: bacterial
